# Cth
Organism: Rattus norvegicus (translated from human by orthology)
Evidence: text mining, prediction, high-throughput screens or automatic expansion of pathway diagrams; not curated as such by hand
Identifier: A0A0G2K3C5

Text-mined or predicted regulation:
1. Transcription factors without a cited paper, each regulates transcription of Cth: A0A8I5ZMQ8, A6IHU9, Egr1, Ets1, Fos, Foxa1, Hnf4a, Spi1, Tfap2c [PAZAR, DoRothEA confidence D]; Hes1 [ReMap, DoRothEA confidence D]; Taf1 [ENCODE-proximal]